GABAergic synapse - Rhinolophus ferrumequinum (greater horseshoe bat)
KEGG pathway rfq04727
Organism: Rhinolophus ferrumequinum (greater horseshoe bat) (Eukaryotes > Animals > Mammals > Chiroptera)
The steps and any description are KEGG's general ones. This genome's genes are matched to them by orthology.
Class: Organismal Systems > Nervous system

Interactions and regulation (reference wiring, genes placed by orthology):
* TRAK2 binds GABRA1 group (GABRA1, GABRA6, GABRA5, GABRA2, GABRA4, GABRA3, GABRB2, GABRB3, GABRB1, GABRD, GABRE, GABRG2, GABRG3, GABRG1, GABRP, GABRQ).
* GABRA1 group binds PLCL1.
* GABRA1 group binds HAP1.
* GABARAP/GABARAPL1/GABARAPL2 binds GABRA1 group.
* GABRA1 group binds NSF.
* 4-Aminobutanoate activates GABBR1/GABBR2, GABRA1 group and GABRR3/GABRR2/GABRR1.
* GABBR1/GABBR2 activates GNAI1 group (GNAI1, GNAI3, GNAI2, GNAO1, GNB1, GNB2, GNB3, GNB4, GNB5, GNG2, GNG3, GNG4, GNG5, GNG7, GNG8, GNG10, GNG11, GNG12, GNG14, GNG13, GNGT1, GNGT2, 117013994 [GNG5]).
* GNAI1 group inhibits ADCY1 group (ADCY1, ADCY2, ADCY3, ADCY4, ADCY5, ADCY6, ADCY7, ADCY8, ADCY9) and CACNA1A/CACNA1B.
* ADCY1 group activates 3',5'-Cyclic AMP.
* 3',5'-Cyclic AMP activates PRKACB/PRKACA.
* GABRA1 group binds GPHN.
* GNAI1 group activates KCNJ6.
* GNAI1 group inhibits CACNA1A group (CACNA1A, CACNA1B, CACNA1C, CACNA1D, CACNA1F, CACNA1S).

Genes:
* GLS (117025726): glutaminase kidney isoform, mitochondrial isoform X1 [K01425; EC 3.5.1.2]
* GLS2 (117028480): glutaminase liver isoform, mitochondrial isoform X1 [K01425; EC 3.5.1.2]
* GAD2 (117019231): glutamate decarboxylase 2 [K01580; EC 4.1.1.15]
* GAD1 (117026178): glutamate decarboxylase 1 isoform X1 [K01580; EC 4.1.1.15]
* GLUL (117014438): glutamine synthetase [K01915; EC 6.3.1.2]
* 117021215: LOW QUALITY PROTEIN: glutamine synthetase-like [K01915; EC 6.3.1.2]
* 117026955: glutamine synthetase-like [K01915; EC 6.3.1.2]
* 117032407: glutamine synthetase-like [K01915; EC 6.3.1.2]
* PRKCA (117012818): protein kinase C alpha type isoform X1 [K02677; EC 2.7.11.13]
* CACNA1A (117037598): voltage-dependent P/Q-type calcium channel subunit alpha-1A isoform X1 [K04344]
* PRKACB (117027001): cAMP-dependent protein kinase catalytic subunit beta isoform X1 [K04345; EC 2.7.11.11]
* PRKACA (117037860): cAMP-dependent protein kinase catalytic subunit alpha [K04345; EC 2.7.11.11]
* GNG12 (117027381): guanine nucleotide-binding protein G(I)/G(S)/G(O) subunit gamma-12 [K04347]
* GNG14 (117038030): putative guanine nucleotide-binding protein G(I)/G(S)/G(O) subunit gamma-14 [K04347]
* GNAO1 (117034411): guanine nucleotide-binding protein G(o) subunit alpha isoform X1 [K04534]
* GNB1 (117026721): guanine nucleotide-binding protein G(I)/G(S)/G(T) subunit beta-1 [K04536]
* GNB2 (117025270): guanine nucleotide-binding protein G(I)/G(S)/G(T) subunit beta-2 [K04537]
* GNB4 (117014467): guanine nucleotide-binding protein subunit beta-4 [K04538]
* GNB5 (117023601): guanine nucleotide-binding protein subunit beta-5 [K04539]
* GNG3 (117030010): guanine nucleotide-binding protein G(I)/G(S)/G(O) subunit gamma-3 [K04540]
* GNG4 (117018688): guanine nucleotide-binding protein G(I)/G(S)/G(O) subunit gamma-4 [K04541]
* 117013994: guanine nucleotide-binding protein G(I)/G(S)/G(O) subunit gamma-5-like [K04542]
* GNG5 (117026503): guanine nucleotide-binding protein G(I)/G(S)/G(O) subunit gamma-5 [K04542]
* GNG7 (117037607): guanine nucleotide-binding protein G(I)/G(S)/G(O) subunit gamma-7 [K04543]
* GNG8 (117035136): guanine nucleotide-binding protein G(I)/G(S)/G(O) subunit gamma-8 [K04544]
* GNG10 (117032086): guanine nucleotide-binding protein G(I)/G(S)/G(O) subunit gamma-10 [K04545]
* GNG11 (117012111): guanine nucleotide-binding protein G(I)/G(S)/G(O) subunit gamma-11 [K04546]
* GNG13 (117019395): guanine nucleotide-binding protein G(I)/G(S)/G(O) subunit gamma-13 [K04547]
* GNGT1 (117012455): guanine nucleotide-binding protein G(T) subunit gamma-T1 [K04548]
* GNGT2 (117013107): guanine nucleotide-binding protein G(I)/G(S)/G(O) subunit gamma-T2 [K04549]
* GABBR1 (117020159): gamma-aminobutyric acid type B receptor subunit 1 [K04615]
* GABBR2 (117032281): gamma-aminobutyric acid type B receptor subunit 2 [K04615]
* GNAI1 (117012484): guanine nucleotide-binding protein G(i) subunit alpha-1 [K04630]
* GNAI3 (117014645): guanine nucleotide-binding protein G(i) subunit alpha [K04630]
* GNAI2 (117036905): guanine nucleotide-binding protein G(i) subunit alpha-2 [K04630]
* HAP1 (117013209): huntingtin-associated protein 1 [K04647]
* CACNA1B (117032070): LOW QUALITY PROTEIN: voltage-dependent N-type calcium channel subunit alpha-1B [K04849]
* CACNA1C (117029264): voltage-dependent L-type calcium channel subunit alpha-1C isoform X1 [K04850]
* CACNA1D (117036785): voltage-dependent L-type calcium channel subunit alpha-1D isoform X1 [K04851]
* CACNA1F (117023033): voltage-dependent L-type calcium channel subunit alpha-1F isoform X1 [K04853]
* CACNA1S (117018578): voltage-dependent L-type calcium channel subunit alpha-1S isoform X1 [K04857]
* KCNJ6 (117035383): G protein-activated inward rectifier potassium channel 2 isoform X1 [K05000]
* SLC6A1 (117037089): solute carrier family 6 (neurotransmitter transporter, GABA) member 1 [K05034]
* SLC6A11 (117036939): solute carrier family 6 (neurotransmitter transporter, GABA) member 11 [K05044]
* SLC6A12 (117029165): solute carrier family 6 (neurotransmitter transporter, betaine/GABA) member 12 [K05045]
* SLC6A13 (117029369): solute carrier family 6 (neurotransmitter transporter, GABA) member 13 [K05046]
* GABRA1 (117016911): gamma-aminobutyric acid receptor subunit alpha-1 [K05175]
* GABRA6 (117016920): gamma-aminobutyric acid receptor subunit alpha-6 [K05175]
* GABRA5 (117018735): gamma-aminobutyric acid receptor subunit alpha-5 isoform X1 [K05175]
* GABRA2 (117022643): gamma-aminobutyric acid receptor subunit alpha-2 isoform X1 [K05175]
* GABRA4 (117022658): gamma-aminobutyric acid receptor subunit alpha-4 isoform X1 [K05175]
* GABRA3 (117037793): gamma-aminobutyric acid receptor subunit alpha-3 isoform X2 [K05175]
* GABRB2 (117016777): gamma-aminobutyric acid receptor subunit beta-2 isoform X1 [K05181]
* GABRB3 (117018943): gamma-aminobutyric acid receptor subunit beta-3 [K05181]
* GABRB1 (117022503): gamma-aminobutyric acid receptor subunit beta-1 [K05181]
* GABRD (117027738): gamma-aminobutyric acid receptor subunit delta isoform X1 [K05184]
* GABRE (117021182): gamma-aminobutyric acid receptor subunit epsilon [K05185]
* GABRG2 (117016904): gamma-aminobutyric acid receptor subunit gamma-2 isoform X1 [K05186]
* GABRG3 (117018898): gamma-aminobutyric acid receptor subunit gamma-3 [K05186]
* GABRG1 (117021929): gamma-aminobutyric acid receptor subunit gamma-1 [K05186]
* GABRP (117017113): gamma-aminobutyric acid receptor subunit pi isoform X1 [K05189]
* GABRR3 (117013256): LOW QUALITY PROTEIN: gamma-aminobutyric acid receptor subunit rho-3 [K05190]
* GABRR2 (117020308): gamma-aminobutyric acid receptor subunit rho-2 [K05190]
* GABRR1 (117020359): gamma-aminobutyric acid receptor subunit rho-1 isoform X1 [K05190]
* GABRQ (117026639): gamma-aminobutyric acid receptor subunit theta [K05192]
* SRC (117015911): proto-oncogene tyrosine-protein kinase Src isoform X1 [K05704; EC 2.7.10.2]
* NSF (117013401): vesicle-fusing ATPase [K06027; EC 3.6.4.6]
* GNB3 (117028938): guanine nucleotide-binding protein G(I)/G(S)/G(T) subunit beta-3 [K07825]
* GNG2 (117023859): guanine nucleotide-binding protein G(I)/G(S)/G(O) subunit gamma-2 isoform X1 [K07826]
* ADCY1 (117012305): adenylate cyclase type 1 isoform X1 [K08041; EC 4.6.1.1]
* ADCY2 (117025090): adenylate cyclase type 2 [K08042; EC 4.6.1.1]
* ADCY3 (117032856): adenylate cyclase type 3 isoform X1 [K08043; EC 4.6.1.1]
* ADCY4 (117024169): adenylate cyclase type 4 isoform X1 [K08044; EC 4.6.1.1]
* ADCY5 (117031053): adenylate cyclase type 5 isoform X1 [K08045; EC 4.6.1.1]
* ADCY6 (117028303): adenylate cyclase type 6 [K08046; EC 4.6.1.1]
* ADCY7 (117034378): adenylate cyclase type 7 isoform X1 [K08047; EC 4.6.1.1]
* ADCY8 (117033942): adenylate cyclase type 8 isoform X1 [K08048; EC 4.6.1.1]
* ADCY9 (117019474): adenylate cyclase type 9 [K08049; EC 4.6.1.1]
* GABARAP (117012872): gamma-aminobutyric acid receptor-associated protein [K08341]
* GABARAPL1 (117029054): gamma-aminobutyric acid receptor-associated protein-like 1 [K08341]
* GABARAPL2 (117034497): gamma-aminobutyric acid receptor-associated protein-like 2 [K08341]
* ABAT (117019468): 4-aminobutyrate aminotransferase, mitochondrial isoform X1 [K13524; EC 2.6.1.19, 2.6.1.22]
* SLC38A3 (117037002): solute carrier family 38 (sodium-coupled neutral amino acid transporter), member 3 [K13576]
* SLC38A2 (117028317): solute carrier family 38 (sodium-coupled neutral amino acid transporter), member 2 [K14207]
* SLC38A1 (117028204): solute carrier family 38 (sodium-coupled neutral amino acid transporter), member 1 [K14990]
* SLC38A5 (117027475): solute carrier family 38 (sodium-coupled neutral amino acid transporter), member 5 [K14992]
* SLC32A1 (117016058): solute carrier family 32 (vesicular inhibitory amino acid transporter) [K15015]
* TRAK2 (117025737): trafficking kinesin-binding protein 2 [K15374]
* PLCL1 (117026334): inactive phospholipase C-like protein 1 isoform X1 [K15375]
* GPHN (117023013): gephyrin isoform X1 [K15376; EC 2.10.1.1, 2.7.7.75]
* PRKCB (117019414): protein kinase C beta type isoform X1 [K19662; EC 2.7.11.13]
* PRKCG (117035150): protein kinase C gamma type [K19663; EC 2.7.11.13]
* SLC12A5 (117015818): solute carrier family 12 (potassium/chloride transporter), member 5 [K23967]
